Organism: Physcomitrium patens
Source: MapMan bin assignment (MapMan store resource 542)

Genes assigned to this bin (1):
- pp3c15_20330v3.1

MapMan bin: Protein modification > phosphorylation > protein kinase (BUD32)
Identifier: 18.4.9
Parent bin: Protein modification > phosphorylation
